# Multi-process regulation > TOR (Target Of Rapamycin) signalling > TORC complex > regulatory component RAPTOR

Organism: Zea mays
Source: MapMan bin assignment (MapMan store resource 537)

Genes assigned to this bin (3):
- LOC100193091 (uncharacterized LOC100193091)
- LOC100275011 (uncharacterized LOC100275011)
- LOC103640651 (regulatory-associated protein of TOR 1)

Identifier: 27.10.1.2
Parent bin: Multi-process regulation > TOR (Target Of Rapamycin) signalling > TORC complex
